NAD(+) biosynthesis in Hymenobacter roseosalivarius DSM 11622

Class: Cofactor biosynthesis. Proteins placed by automatic annotation (unreviewed entries).

Sub-pathway: nicotinate D-ribonucleotide from nicotinate
Step 1 of 1: nicotinate phosphoribosyltransferase (EC 6.3.4.21). Genes: SAMN00120144_1888 (A0A1W1VPC2)
  5-phospho-alpha-D-ribose 1-diphosphate + nicotinate + ATP + H2O = nicotinate beta-D-ribonucleotide + ADP + phosphate + diphosphate [RHEA:36163]

Sub-pathway: quinolinate from L-kynurenine
Step 1 of 3: kynurenine 3-monooxygenase (EC 1.14.13.9). Genes: kmo (SAMN00120144_2662, A0A1W1VJT9)
  L-kynurenine + NADPH + O2 + H(+) = 3-hydroxy-L-kynurenine + NADP(+) + H2O [RHEA:20545]
Step 2 of 3: kynureninase (EC 3.7.1.3). Genes: kynU (SAMN00120144_2657, A0A1W1VJK3)
  3-hydroxy-L-kynurenine + H2O = 3-hydroxyanthranilate + L-alanine + H(+) [RHEA:25143]
  L-kynurenine + H2O = anthranilate + L-alanine + H(+) [RHEA:16813]
Step 3 of 3: 3-hydroxyanthranilate 3,4-dioxygenase (EC 1.13.11.6). Genes: nbaC (SAMN00120144_2656, A0A1W1VJT4)
  3-hydroxyanthranilate + O2 = (2Z,4Z)-2-amino-3-carboxymuconate 6-semialdehyde [RHEA:17953]

Sub-pathway: nicotinate D-ribonucleotide from quinolinate
Step 1 of 1: nicotinate-nucleotide diphosphorylase (carboxylating) (EC 2.4.2.19). Genes: SAMN00120144_0800 (A0A1W1UTJ1)
  nicotinate beta-D-ribonucleotide + CO2 + diphosphate = quinolinate + 5-phospho-alpha-D-ribose 1-diphosphate + 2 H(+) [RHEA:12733]

Sub-pathway: deamido-NAD(+) from nicotinate D-ribonucleotide
Step 1 of 1: nicotinate-nucleotide adenylyltransferase (EC 2.7.7.18). Genes: SAMN00120144_0558 (A0A1W1VS29)
  nicotinate beta-D-ribonucleotide + ATP + H(+) = deamido-NAD(+) + diphosphate [RHEA:22860]

Sub-pathway: NAD(+) from deamido-NAD(+) (L-Gln route)
Step 1 of 1: NAD(+) synthase (glutamine-hydrolyzing) (EC 6.3.5.1). Genes: nadE (SAMN00120144_0888, A0A1W1V7H5)
  deamido-NAD(+) + L-glutamine + ATP + H2O = L-glutamate + AMP + diphosphate + NAD(+) + H(+) [RHEA:24384]
